Organism: Glycine max
Source: MapMan bin assignment (PLAZA 5.0)

Genes assigned to this bin (2):
- LOC100808970 (protein TIFY 4B)
- LOC100813937 (protein TIFY 4B)

MapMan bin: RNA biosynthesis > transcriptional regulation > transcriptional repression > PPD-KIX repressor complex > component PEAPOD
Identifier: 15.5.51.7.1
Parent bin: RNA biosynthesis > transcriptional regulation > transcriptional repression > PPD-KIX repressor complex
